Pyruvate fermentation to lactate in Urocynchramus pylzowi

Class: Fermentation. Proteins placed by automatic annotation (unreviewed entries).

Sub-pathway: (S)-lactate from pyruvate
Step 1 of 1: L-lactate dehydrogenase (EC 1.1.1.27). Genes: Ldha (UROPYL_R07621, A0A7K5T5X0), Ldhb (UROPYL_R13780, A0A7K5TKK5)
  (S)-lactate + NAD(+) = pyruvate + NADH + H(+) [RHEA:23444]
